Glycerophospholipid metabolism in Tetrasphaera australiensis Ben110
Subsystem of EMBL GEMs Tetrasphaera australiensis Ben110, a genome-scale metabolic model of Tetrasphaera australiensis Ben110. It holds 63 reactions and 17 genes.
The model file names no subsystems; reactions are grouped by the subsystem or pathway that their identifiers have in BiGG, VMH, KEGG or MetaCyc, so a group may be only a fragment of its pathway.

- 2-Acyl-sn-glycero-3-phosphoethanolamine (n-C12:0) + ATP + Dodecanoate (n-C12:0) -> AMP + Phosphatidylethanolamine (didodecanoyl, n-C12:0) + Diphosphate in the cytosol. 2-acyl-glycerophospho-ethanolamine acyltransferase (n-C12:0), encoded by WP_048698470.1 or WP_048698580.1.
- 2-Acyl-sn-glycero-3-phosphoethanolamine (n-C14:0) + ATP + Tetradecanoate (n-C14:0) -> AMP + Phosphatidylethanolamine (ditetradecanoyl, n-C14:0) + Diphosphate in the cytosol. 2-acyl-glycerophospho-ethanolamine acyltransferase (n-C14:0), encoded by WP_048698470.1 or WP_048698580.1.
- 2-Acyl-sn-glycero-3-phosphoethanolamine (n-C14:1) + ATP + Tetradecenoate (n-C14:1) -> AMP + Phosphatidylethanolamine (ditetradec-7-enoyl, n-C14:1) + Diphosphate in the cytosol. 2-acyl-glycerophospho-ethanolamine acyltransferase (n-C14:1), encoded by WP_048698470.1 or WP_048698580.1.
- 2-Acyl-sn-glycero-3-phosphoglycerol (n-C12:0) + ATP + Dodecanoate (n-C12:0) -> AMP + Phosphatidylglycerol (didodecanoyl, n-C12:0) + Diphosphate in the cytosol. 2-acyl-glycerophospho-glycerol acyltransferase (n-C12:0), encoded by WP_048698470.1 or WP_048698580.1.
- 2-Acyl-sn-glycero-3-phosphoglycerol (n-C14:0) + ATP + Tetradecanoate (n-C14:0) -> AMP + Phosphatidylglycerol (ditetradecanoyl, n-C14:0) + Diphosphate in the cytosol. 2-acyl-glycerophospho-glycerol acyltransferase (n-C14:0), encoded by WP_048698470.1 or WP_048698580.1.
- 2-Acyl-sn-glycero-3-phosphoglycerol (n-C14:1) + ATP + Tetradecenoate (n-C14:1) -> AMP + Phosphatidylglycerol (ditetradec-7-enoyl, n-C14:1) + Diphosphate in the cytosol. 2-acyl-glycerophospho-glycerol acyltransferase (n-C14:1), encoded by WP_048698470.1 or WP_048698580.1.
- 1,2-Diacyl-sn-glycerol (ditetradec-7-enoyl, n-C14:1) + ATP -> ADP + H+ + 1,2-ditetradec-7-enoyl-sn-glycerol 3-phosphate in the cytosol. Diacylglycerol kinase (n-C14:1), encoded by WP_048701347.1.
- 1,2-Diacyl-sn-glycerol (dihexadecanoyl, n-C16:0) + ATP -> ADP + H+ + 1,2-dihexadecanoyl-sn-glycerol 3-phosphate in the cytosol. Diacylglycerol kinase (n-C16:0) (EC 2.7.1.107), encoded by WP_048701347.1.
- CTP + H+ + 1,2-dihexadecanoyl-sn-glycerol 3-phosphate -> CDP-1,2-dihexadecanoylglycerol + Diphosphate in the cytosol. CDP-diacylglycerol synthetase (n-C16:0) (EC 2.7.7.41), encoded by WP_048695115.1.
- CDP-1,2-dihexadecanoylglycerol + Glycerol 3-phosphate -> CMP + H+ + Phosphatidylglycerophosphate (dihexadecanoyl, n-C16:0) in the cytosol. Phosphatidylglycerol synthase (n-C16:0) (EC 2.7.8.5), encoded by WP_083433855.1 or WP_083434037.1.
- CDP-1,2-dihexadecanoylglycerol + L-Serine -> CMP + H+ + Phosphatidylserine (dihexadecanoyl, n-C16:0) in the cytosol. Phosphatidylserine syntase (n-C16:0) (EC 2.7.8.8), no gene assigned.
- H+ + Phosphatidylserine (dihexadecanoyl, n-C16:0) -> CO2 + Phosphatidylethanolamine (dihexadecanoyl, n-C16:0) in the cytosol. Phosphatidylserine decarboxylase (n-C16:0) (EC 4.1.1.65), no gene assigned.
- 2-hexadec-9-enoyl-sn-glycerol 3-phosphate + H2O -> Glycerol 3-phosphate + 2 H+ + Hexadecenoate (n-C16:1) in the cytosol. Lysophospholipase L2 (2-acylglycerophosphotidate, n-C16:1), no gene assigned.
- Glycerol 3-phosphate + Palmitoyl-ACP (n-C16:0ACP) -> 1-hexadecanoyl-sn-glycerol 3-phosphate + Acyl carrier protein in the cytosol. Glycerol-3-phosphate acyltransferase (C16:0) (EC 2.3.1.15), encoded by WP_083433430.1.
- 1-hexadecanoyl-sn-glycerol 3-phosphate + Palmitoyl-ACP (n-C16:0ACP) -> Acyl carrier protein + 1,2-dihexadecanoyl-sn-glycerol 3-phosphate in the cytosol. 1-hexadecanoyl-sn-glycerol 3-phosphate O-acyltransferase (n-C16:0) (EC 2.3.1.51), encoded by WP_048693270.1 or WP_048701445.1 or WP_083433853.1.
- Glycerol 3-phosphate + Cis-hexadec-9-enoyl-[acyl-carrier protein] (n-C16:1) -> 1-hexadec-9-enoyl-sn-glycerol 3-phosphate + Acyl carrier protein in the cytosol. Glycerol-3-phosphate acyltransferase (C16:1) (EC 2.3.1.15), no gene assigned.
- 1-hexadec-9-enoyl-sn-glycerol 3-phosphate + Cis-hexadec-9-enoyl-[acyl-carrier protein] (n-C16:1) -> Acyl carrier protein + 1,2-dihexadec-9-enoyl-sn-glycerol 3-phosphate in the cytosol. 1-hexadec-7-enoyl-sn-glycerol 3-phosphate O-acyltransferase (n-C16:1) (EC 2.3.1.51), encoded by WP_048701445.1.
- H2O + 1,2-dihexadec-9-enoyl-sn-glycerol 3-phosphate -> 1,2-Diacyl-sn-glycerol (dihexadec-9-enoyl, n-C16:1) + Phosphate in the cytosol. Phosphatidate phosphatase (n-C16:1), no gene assigned.
- 1,2-Diacyl-sn-glycerol (dihexadec-9-enoyl, n-C16:1) + ATP -> ADP + H+ + 1,2-dihexadec-9-enoyl-sn-glycerol 3-phosphate in the cytosol. Diacylglycerol kinase (n-C16:1), encoded by WP_048701347.1.
- Glycerol 3-phosphate + Octadecanoyl-ACP (n-C18:0ACP) -> 1-octadecanoyl-sn-glycerol 3-phosphate + Acyl carrier protein in the cytosol. Glycerol-3-phosphate acyltransferase (C18:0) (EC 2.3.1.15), no gene assigned.
- 1-octadecanoyl-sn-glycerol 3-phosphate + Octadecanoyl-ACP (n-C18:0ACP) -> Acyl carrier protein + 1,2-dioctadecanoyl-sn-glycerol 3-phosphate in the cytosol. 1-octadecanoyl-sn-glycerol 3-phosphate O-acyltransferase (n-C18:0) (EC 2.3.1.51), encoded by WP_048701445.1.
- CTP + H+ + 1,2-dioctadecanoyl-sn-glycerol 3-phosphate -> CDP-1,2-dioctadecanoylglycerol + Diphosphate in the cytosol. CDP-diacylglycerol synthetase (n-C18:0) (EC 2.7.7.41), no gene assigned.
- CDP-1,2-dioctadecanoylglycerol + L-Serine -> CMP + H+ + Phosphatidylserine (dioctadecanoyl, n-C18:0) in the cytosol. Phosphatidylserine syntase (n-C18:0) (EC 2.7.8.8), no gene assigned.
- H+ + Phosphatidylserine (dioctadecanoyl, n-C18:0) -> CO2 + Phosphatidylethanolamine (dioctadecanoyl, n-C18:0) in the cytosol. Phosphatidylserine decarboxylase (n-C18:0) (EC 4.1.1.65), no gene assigned.
- Glycerol 3-phosphate + Cis-octadec-11-enoyl-[acyl-carrier protein] (n-C18:1) -> 1-octadec-11-enoyl-sn-glycerol 3-phosphate + Acyl carrier protein in the cytosol. Glycerol-3-phosphate acyltransferase (C18:1) (EC 2.3.1.15), no gene assigned.
- 1-octadec-11-enoyl-sn-glycerol 3-phosphate + Cis-octadec-11-enoyl-[acyl-carrier protein] (n-C18:1) -> Acyl carrier protein + 1,2-dioctadec-11-enoyl-sn-glycerol 3-phosphate in the cytosol. 1-octadec-7-enoyl-sn-glycerol 3-phosphate O-acyltransferase (n-C18:1) (EC 2.3.1.51), encoded by WP_048701445.1.
- H2O + 1,2-dioctadec-11-enoyl-sn-glycerol 3-phosphate -> 1,2-Diacyl-sn-glycerol (dioctadec-11-enoyl, n-C18:1) + Phosphate in the cytosol. Phosphatidate phosphatase (n-C18:1), no gene assigned.
- 1,2-Diacyl-sn-glycerol (dioctadec-11-enoyl, n-C18:1) + ATP -> ADP + H+ + 1,2-dioctadec-11-enoyl-sn-glycerol 3-phosphate in the cytosol. Diacylglycerol kinase (n-C18:1), encoded by WP_048701347.1.
- Glycerol 3-phosphate + NAD+ <-> Dihydroxyacetone phosphate + H+ + NADH in the cytosol. Glycerol-3-phosphate dehydrogenase (NAD) (EC 1.1.1.94), encoded by WP_048693257.1 or WP_048693876.1 or WP_083433649.1 or WP_083433862.1.
- 2-Acyl-sn-glycero-3-phosphoethanolamine (n-C16:1) + ATP + Hexadecenoate (n-C16:1) -> AMP + Phosphatidylethanolamine (dihexadec-9enoyl, n-C16:1) + Diphosphate in the cytosol. 2-acyl-glycerophospho-ethanolamine acyltransferase (n-C16:1), encoded by WP_048698470.1 or WP_048698580.1.
- 2-Acyl-sn-glycero-3-phosphoglycerol (n-C16:1) + ATP + Hexadecenoate (n-C16:1) -> AMP + Phosphatidylglycerol (dihexadec-9-enoyl, n-C16:1) + Diphosphate in the cytosol. 2-acyl-glycerophospho-glycerol acyltransferase (n-C16:1), encoded by WP_048698470.1 or WP_048698580.1.
- 2-octadec-11-enoyl-sn-glycerol 3-phosphate + H2O -> Glycerol 3-phosphate + 2 H+ + Octadecenoate (n-C18:1) in the cytosol. Lysophospholipase L2 (2-acylglycerophosphotidate, n-C18:1), no gene assigned.
- 2-Acyl-sn-glycero-3-phosphoethanolamine (n-C18:1) + ATP + Octadecenoate (n-C18:1) -> AMP + Phosphatidylethanolamine (dioctadec-11-enoyl, n-C18:1) + Diphosphate in the cytosol. 2-acyl-glycerophospho-ethanolamine acyltransferase (n-C18:1), encoded by WP_048698470.1 or WP_048698580.1.
- 2-Acyl-sn-glycero-3-phosphoglycerol (n-C18:1) + ATP + Octadecenoate (n-C18:1) -> AMP + Phosphatidylglycerol (dioctadec-11-enoyl, n-C18:1) + Diphosphate in the cytosol. 2-acyl-glycerophospho-glycerol acyltransferase (n-C18:1), encoded by WP_048698470.1 or WP_048698580.1.
- 2-Acyl-sn-glycero-3-phosphoethanolamine (n-C16:0) + H2O -> Sn-Glycero-3-phosphoethanolamine + H+ + Hexadecanoate (n-C16:0) in the cytosol. Lysophospholipase L2 (2-acylglycerophosphoethanolamine, n-C16:0) (EC 3.1.1.5), encoded by WP_048698947.1.
- Sn-Glycero-3-phosphoethanolamine + H2O -> Ethanolamine + Glycerol 3-phosphate + H+ in the cytosol. Glycerophosphodiester phosphodiesterase (Glycerophosphoethanolamine) (EC 3.1.4.46), encoded by WP_048701045.1 or WP_083433551.1.
- 2-Acyl-sn-glycero-3-phosphoethanolamine (n-C16:0) + ATP + Hexadecanoate (n-C16:0) -> AMP + Phosphatidylethanolamine (dihexadecanoyl, n-C16:0) + Diphosphate in the cytosol. 2-acyl-glycerophospho-ethanolamine acyltransferase (n-C16:0) (EC 2.3.1.40), encoded by WP_048698470.1 or WP_048698580.1.
- 2-Acyl-sn-glycero-3-phosphoglycerol (n-C16:0) + ATP + Hexadecanoate (n-C16:0) -> AMP + Phosphatidylglycerol (dihexadecanoyl, n-C16:0) + Diphosphate in the cytosol. 2-acyl-glycerophospho-glycerol acyltransferase (n-C16:0), encoded by WP_048698470.1 or WP_048698580.1.
- 2-Acyl-sn-glycero-3-phosphoethanolamine (n-C18:0) + H2O -> Sn-Glycero-3-phosphoethanolamine + H+ + Octadecanoate (n-C18:0) in the cytosol. Lysophospholipase L2 (2-acylglycerophosphoethanolamine, n-C18:0) (EC 3.1.1.5), encoded by WP_048698947.1.
- 2-Acyl-sn-glycero-3-phosphoethanolamine (n-C18:0) + ATP + Octadecanoate (n-C18:0) -> AMP + Phosphatidylethanolamine (dioctadecanoyl, n-C18:0) + Diphosphate in the cytosol. 2-acyl-glycerophospho-ethanolamine acyltransferase (n-C18:0) (EC 2.3.1.40), encoded by WP_048698470.1 or WP_048698580.1.
- 2-Acyl-sn-glycero-3-phosphoglycerol (n-C18:0) + ATP + Octadecanoate (n-C18:0) -> AMP + Phosphatidylglycerol (dioctadecanoyl, n-C18:0) + Diphosphate in the cytosol. 2-acyl-glycerophospho-glycerol acyltransferase (n-C18:0), encoded by WP_048698470.1 or WP_048698580.1.
- H2O + 1,2-ditetradec-7-enoyl-sn-glycerol 3-phosphate -> 1,2-Diacyl-sn-glycerol (ditetradec-7-enoyl, n-C14:1) + Phosphate in the periplasm. Phosphatidate phosphatase (periplasmic, n-C14:1), no gene assigned.
- H2O + 1,2-dihexadecanoyl-sn-glycerol 3-phosphate -> 1,2-Diacyl-sn-glycerol (dihexadecanoyl, n-C16:0) + Phosphate in the periplasm. Phosphatidate phosphatase (periplasmic, n-C16:0) (EC 3.1.3.4), no gene assigned.
- H2O + Phosphatidylglycerophosphate (dihexadecanoyl, n-C16:0) -> Phosphatidylglycerol (dihexadecanoyl, n-C16:0) + Phosphate in the periplasm. Phosphatidylglycerol phosphate phosphatase (periplasm, n-C16:0) (EC 3.1.3.27), no gene assigned.
- H2O + Phosphatidylglycerol (dihexadecanoyl, n-C16:0) -> 2-Acyl-sn-glycero-3-phosphoglycerol (n-C16:0) + H+ + Hexadecanoate (n-C16:0) in the periplasm. Phospholipase A1 (phosphatidylglycerol, n-C16:0) (periplasm), no gene assigned.
- H2O + Phosphatidylglycerol (dihexadecanoyl, n-C16:0) -> 1-Acyl-sn-glycero-3-phosphoglycerol (n-C16:0) + H+ + Hexadecanoate (n-C16:0) in the periplasm. Phospholipase A2 (phosphatidylglycerol, n-C16:0) (periplasm), no gene assigned.
- 1-Acyl-sn-glycero-3-phosphoglycerol (n-C16:0) + H2O -> Glycerophosphoglycerol + H+ + Hexadecanoate (n-C16:0) in the periplasm. Lysophospholipase L1 (2-acylglycerophosphoglycerol, n-C16:0) (periplasm), no gene assigned.
- H2O + 1,2-dihexadec-9-enoyl-sn-glycerol 3-phosphate -> 2-hexadec-9-enoyl-sn-glycerol 3-phosphate + Hexadecenoate (n-C16:1) in the periplasm. Phospholipase A1 (phosphatidate, n-C16:1) (periplasm), no gene assigned.
- H2O + 1,2-dioctadec-11-enoyl-sn-glycerol 3-phosphate -> 2-octadec-11-enoyl-sn-glycerol 3-phosphate + Octadecenoate (n-C18:1) in the periplasm. Phospholipase A1 (phosphatidate, n-C18:1) (periplasm), no gene assigned.
- H2O + Phosphatidylethanolamine (didodecanoyl, n-C12:0) -> 2-Acyl-sn-glycero-3-phosphoethanolamine (n-C12:0) + Dodecanoate (n-C12:0) + H+ in the periplasm. Phospholipase A1 (phosphatidylethanolamine, n-C12:0) (periplasm), no gene assigned.
- H2O + Phosphatidylethanolamine (ditetradecanoyl, n-C14:0) -> 2-Acyl-sn-glycero-3-phosphoethanolamine (n-C14:0) + H+ + Tetradecanoate (n-C14:0) in the periplasm. Phospholipase A1 (phosphatidylethanolamine, n-C14:0) (periplasm), no gene assigned.
- H2O + Phosphatidylethanolamine (ditetradec-7-enoyl, n-C14:1) -> 2-Acyl-sn-glycero-3-phosphoethanolamine (n-C14:1) + H+ + Tetradecenoate (n-C14:1) in the periplasm. Phospholipase A1 (phosphatidylethanolamine, n-C14:1) (periplasm), no gene assigned.
- H2O + Phosphatidylethanolamine (dihexadecanoyl, n-C16:0) -> 2-Acyl-sn-glycero-3-phosphoethanolamine (n-C16:0) + H+ + Hexadecanoate (n-C16:0) in the periplasm. Phospholipase A1 (phosphatidylethanolamine, n-C16:0) (periplasm) (EC 3.1.1.32), no gene assigned.
- H2O + Phosphatidylethanolamine (dihexadec-9enoyl, n-C16:1) -> 2-Acyl-sn-glycero-3-phosphoethanolamine (n-C16:1) + H+ + Hexadecenoate (n-C16:1) in the periplasm. Phospholipase A1 (phosphatidylethanolamine, n-C16:1) (periplasm), no gene assigned.
- H2O + Phosphatidylethanolamine (dioctadecanoyl, n-C18:0) -> 2-Acyl-sn-glycero-3-phosphoethanolamine (n-C18:0) + H+ + Octadecanoate (n-C18:0) in the periplasm. Phospholipase A1 (phosphatidylethanolamine, n-C18:0) (periplasm) (EC 3.1.1.32), no gene assigned.
- H2O + Phosphatidylethanolamine (dioctadec-11-enoyl, n-C18:1) -> 2-Acyl-sn-glycero-3-phosphoethanolamine (n-C18:1) + H+ + Octadecenoate (n-C18:1) in the periplasm. Phospholipase A1 (phosphatidylethanolamine, n-C18:1) (periplasm), no gene assigned.
- H2O + Phosphatidylglycerol (didodecanoyl, n-C12:0) -> 2-Acyl-sn-glycero-3-phosphoglycerol (n-C12:0) + Dodecanoate (n-C12:0) + H+ in the periplasm. Phospholipase A1 (phosphatidylglycerol, n-C12:0) (periplasm), no gene assigned.
- H2O + Phosphatidylglycerol (ditetradecanoyl, n-C14:0) -> 2-Acyl-sn-glycero-3-phosphoglycerol (n-C14:0) + H+ + Tetradecanoate (n-C14:0) in the periplasm. Phospholipase A1 (phosphatidylglycerol, n-C14:0) (periplasm), no gene assigned.
- H2O + Phosphatidylglycerol (ditetradec-7-enoyl, n-C14:1) -> 2-Acyl-sn-glycero-3-phosphoglycerol (n-C14:1) + H+ + Tetradecenoate (n-C14:1) in the periplasm. Phospholipase A1 (phosphatidylglycerol, n-C14:1) (periplasm), no gene assigned.
- H2O + Phosphatidylglycerol (dihexadec-9-enoyl, n-C16:1) -> 2-Acyl-sn-glycero-3-phosphoglycerol (n-C16:1) + H+ + Hexadecenoate (n-C16:1) in the periplasm. Phospholipase A1 (phosphatidylglycerol, n-C16:1) (periplasm), no gene assigned.
- H2O + Phosphatidylglycerol (dioctadecanoyl, n-C18:0) -> 2-Acyl-sn-glycero-3-phosphoglycerol (n-C18:0) + H+ + Octadecanoate (n-C18:0) in the periplasm. Phospholipase A1 (phosphatidylglycerol, n-C18:0) (periplasm), no gene assigned.
- H2O + Phosphatidylglycerol (dioctadec-11-enoyl, n-C18:1) -> 2-Acyl-sn-glycero-3-phosphoglycerol (n-C18:1) + H+ + Octadecenoate (n-C18:1) in the periplasm. Phospholipase A1 (phosphatidylglycerol, n-C18:1) (periplasm), no gene assigned.
- 5 H+ + 3 NADH + Sulfite -> 3 H2O + Hydrogen sulfide + 3 NAD+ in the cytosol. Sulfite reductase, no gene assigned.

Genes: WP_048698470.1, WP_048698580.1, WP_048693270.1, WP_048701445.1, WP_083433853.1, WP_048701347.1, WP_048695115.1, WP_083433430.1, WP_048693257.1, WP_048693876.1, WP_083433649.1, WP_083433862.1, WP_048701045.1, WP_083433551.1, WP_048698947.1, WP_083433855.1, WP_083434037.1